L-phenylalanine biosynthesis in Brachyspira hyodysenteriae WA1

Class: Amino-acid biosynthesis. Proteins placed by automatic annotation (unreviewed entries).

Sub-pathway: phenylpyruvate from prephenate
Step 1 of 1: prephenate dehydratase (EC 4.2.1.51); chorismate mutase (EC 5.4.99.5). Genes: pheA (BHWA1_02423, A0A3B6VDF5)
  prephenate + H(+) = 3-phenylpyruvate + CO2 + H2O [RHEA:21648]
  chorismate = prephenate [RHEA:13897]
